702969.3 (emmamglass/ProbioticsAndWomensHealth): Ubiquinone and other terpenoid-quinone biosynthesis
Organism: Corynebacterium gottingense
22 reactions and 17 genes.
The model file names no subsystems; reactions are grouped by the subsystem or pathway that their identifiers have in BiGG, VMH, KEGG or MetaCyc, so a group may be only a fragment of its pathway.
Identifiers like cii:CIMIT_05340 are KEGG genes, often of other species, which seem to stand in for this genome's matching genes.

- Chorismate ⇌ Isochorismate in the cytosol. Menf (EC 5.4.4.2, 5.4.99.6), encoded by cii:CIMIT_05340.
- 2-Oxoglutarate + H+ + Isochorismate → 2-Succinyl-5-enolpyruvyl-6-hydroxy-3-cyclohexene-1-carboxylate + CO2 in the cytosol. Sephchc Synthase (EC 2.2.1.9), encoded by cii:CIMIT_01570.
- delta-Tocopherol + S-Adenosyl-L-methionine → beta-Tocopherol + S-Adenosyl-homocysteine + H+ in the cytosol. RXN-2562 (EC 2.1.1.95), encoded by cig:E7741_08695.
- 2-Octaprenyl-3-methyl-5-hydroxy-6-methoxy-1,4-benzoquinone + S-Adenosyl-L-methionine ⇌ Ubiquinone-8 + S-Adenosyl-homocysteine + 3 H+ in the cytosol. R05614 (EC 2.1.1.64), encoded by spht:K426_25304 or sna:Snas_0147.
- 2-Octaprenyl-6-hydroxyphenol + S-Adenosyl-L-methionine ⇌ 2-Octaprenyl-6-methoxyphenol + S-Adenosyl-homocysteine + H+ in the cytosol. S-Adenosyl-L-Methionine:3-(All-Trans-Octaprenyl)Benzene-1,2-Diol 2-O-Methyltransferase (EC 2.1.1.222), encoded by spht:K426_25304 or sna:Snas_0147.
- 3-Polyprenylcatechol + S-Adenosyl-L-methionine ⇌ 2-Polyprenyl-6-methoxyphenol + S-Adenosyl-homocysteine + H+ in the cytosol. S-Adenosyl-L-Methionine:3-Polyprenylcatechol 1-O-Methyltransferase; (EC 2.1.1.-, 2.1.1.222), encoded by spht:K426_25304 or sna:Snas_0147.
- 2-Polyprenyl-3-methyl-5-hydroxy-6-methoxy-1,4-benzoquinone + S-Adenosyl-L-methionine ⇌ S-Adenosyl-homocysteine + Q in the cytosol. R08781 (EC 2.1.1.114, 2.1.1.64), encoded by spht:K426_25304 or sna:Snas_0147.
- 2-Polyprenyl-6-methoxy-1,4-benzoquinone + S-Adenosyl-L-methionine ⇌ 2-Polyprenyl-3-methyl-6-methoxy-1,4-benzoquinone + S-Adenosyl-homocysteine + H+ in the cytosol. R08774 (EC 2.1.1.201), encoded by cii:CIMIT_01605 or mau:Micau_0392 or thef:E1B22_09945.
- 2dmmq7 + S-Adenosyl-L-methionine ⇌ mql7 + S-Adenosyl-homocysteine + H+ in the cytosol. S-Adenosyl-L-Methione:Demethylmenaquinone Methyltransferase (EC 2.1.1.163), encoded by cii:CIMIT_01605 or mau:Micau_0392 or thef:E1B22_09945.
- Demethylmenaquinol + S-Adenosyl-L-methionine ⇌ Menaquinol + S-Adenosyl-homocysteine + H+ in the cytosol. S-adenosyl-L-methione:demethylmenaquinol methyltransferase (EC 2.1.1.163), encoded by cii:CIMIT_01605 or mau:Micau_0392 or thef:E1B22_09945.
- NADH + H+ + mql7 ⇌ NAD + Menaquinol in the cytosol. Nadh:Menaquinone Oxidoreductase (EC 1.6.5.2), encoded by pact:CA264_10595.
- gamma-Tocopherol + S-Adenosyl-L-methionine → Vitamin E + S-Adenosyl-homocysteine + H+ in the cytosol. S-adenosyl-L-methionine:gamma-tocopherol 5-O-methyltransferase (EC 2.1.1.95), encoded by cig:E7741_08695.
- 2-Octaprenyl-6-methoxy-1,4-benzoquinone + S-Adenosyl-L-methionine → 2-Octaprenyl-3-methyl-6-methoxy-1,4-benzoquinone + S-Adenosyl-homocysteine + H+ in the cytosol. rxn03397_c (EC 2.1.1.201), encoded by cii:CIMIT_01605 or mau:Micau_0392 or thef:E1B22_09945.
- L-Tyrosine + 2-Oxoglutarate ⇌ p-hydroxyphenylpyruvate + L-Glutamate in the cytosol. Tyrosine Transaminase (EC 2.6.1.1, 2.6.1.5, 2.6.1.57), encoded by cii:CIMIT_07965 or cii:CIMIT_03855.
- O2 + p-hydroxyphenylpyruvate → CO2 + Homogentisate in the cytosol. 4-Hydroxyphenylpyruvate:Oxygen Oxidoreductase (Hydroxylating,Decarboxylating) (EC 1.13.11.27), no gene assigned.
- SHCHC → H2O + Succinylbenzoate in the cytosol. (1R,6R)-6-hydroxy-2-succinylcyclohexa-2,4-diene-1-carboxylate hydrolyase (2-succinylbenzoate-forming) (EC 4.2.1.113), encoded by cii:CIMIT_01555.
- Succinylbenzoate + ATP + CoA → Succinylbenzoyl-CoA + PPi + AMP + H+ in the cytosol. O-Succinylbenzoate:CoA ligase (AMP-forming) (EC 6.2.1.26), encoded by cii:CIMIT_01490.
- H+ + Succinylbenzoyl-CoA ⇌ 1,4-Dihydroxy-2-naphthoyl-CoA + H2O in the cytosol. Naphthoate Synthase (EC 4.1.3.36), encoded by cii:CIMIT_01535.
- H2O + 1,4-Dihydroxy-2-naphthoyl-CoA → 1-4-Dihydroxy-2-naphthoate + CoA + H+ in the cytosol. 1,4-dihydroxy-2-naphthoyl-CoA hydrolase (EC 3.1.2.28), encoded by cii:CIMIT_06225.
- 1-4-Dihydroxy-2-naphthoate + Phytyl diphosphate → Demethylphylloquinone + CO2 + PPi + 2 H+ in the cytosol. rxn04673 (EC 2.5.1.-), encoded by cgv:CGLAU_01450.
- Demethylphylloquinone + S-Adenosyl-L-methionine → Vitamin K1 + S-Adenosyl-homocysteine + H+ in the cytosol. rxn04674 (EC 2.1.1.163), encoded by cii:CIMIT_01605 or mau:Micau_0392 or thef:E1B22_09945.
- Dehypoxanthine futalosine → Cyclic de-hypoxanthine futalosine + 2 H+ in the cytosol. R08588 (EC 1.21.-.-), encoded by tts:Ththe16_1102.